Organism: Aurantibacter aestuarii. Proteins placed by automatic annotation (unreviewed entries).

Sub-pathway: AMP from IMP
Step 1 of 2: adenylosuccinate synthase (EC 6.3.4.4). Genes: purA (C7H52_11790, A0A2T1N5C3)
  IMP + L-aspartate + GTP = N(6)-(1,2-dicarboxyethyl)-AMP + GDP + phosphate + 2 H(+) [RHEA:15753]
Step 2 of 2: adenylosuccinate lyase (EC 4.3.2.2). Genes: C7H52_12505 (A0A2T1N5H3)
  (2S)-2-[5-amino-1-(5-phospho-beta-D-ribosyl)imidazole-4-carboxamido]succinate = 5-amino-1-(5-phospho-beta-D-ribosyl)imidazole-4-carboxamide + fumarate [RHEA:23920]
  N(6)-(1,2-dicarboxyethyl)-AMP = fumarate + AMP [RHEA:16853]

Pathway: AMP biosynthesis via de novo pathway (purine metabolism) in Aurantibacter aestuarii.
